Organism: Sphingomonas carotinifaciens. Proteins placed by automatic annotation (unreviewed entries).

Sub-pathway: D-glyceraldehyde 3-phosphate and glycerone phosphate from D-glucose
Step 2 of 4: glucose-6-phosphate isomerase (EC 5.3.1.9). Genes: pgi (SAMN05216557_101804, A0A1G7GBW9)
  alpha-D-glucose 6-phosphate = beta-D-fructose 6-phosphate [RHEA:11816]

Sub-pathway: D-glyceraldehyde 3-phosphate from glycerone phosphate
Step 1 of 1: triose-phosphate isomerase (EC 5.3.1.1). Genes: tpiA (SAMN05216557_102205, A0A1G7IDB8)
  D-glyceraldehyde 3-phosphate = dihydroxyacetone phosphate [RHEA:18585]

Sub-pathway: pyruvate from D-glyceraldehyde 3-phosphate
Step 2 of 5: phosphoglycerate kinase (EC 2.7.2.3). Genes: pgk (SAMN05216557_108135, A0A1G7QLW0)
  (2R)-3-phosphoglycerate + ATP = (2R)-3-phospho-glyceroyl phosphate + ADP [RHEA:14801]
Step 3 of 5: phosphoglycerate mutase (2,3-diphosphoglycerate-dependent) (EC 5.4.2.11); phosphoglycerate mutase (2,3-diphosphoglycerate-independent) (EC 5.4.2.12). Genes: gpmA (SAMN05216557_105114, A0A1G7NCN2)
  (2R)-2-phosphoglycerate = (2R)-3-phosphoglycerate [RHEA:15901]
Step 4 of 5: phosphopyruvate hydratase (EC 4.2.1.11). Genes: eno (SAMN05216557_106167, A0A1G7PGG6)
  (2R)-2-phosphoglycerate = phosphoenolpyruvate + H2O [RHEA:10164]
Step 5 of 5: pyruvate kinase (EC 2.7.1.40). Genes: SAMN05216557_103235 (A0A1G7KSS8)
  pyruvate + ATP = phosphoenolpyruvate + ADP + H(+) [RHEA:18157]

Pathway: glycolysis (carbohydrate degradation) in Sphingomonas carotinifaciens.
